Fatty acid oxidation in Mycobacterium tuberculosis variant pinnipedii MP2
Subsystem of AGORA2 Mycobacterium tuberculosis variant pinnipedii MP2, a genome-scale metabolic model of Mycobacterium tuberculosis variant pinnipedii MP2, version 2.01. It holds 9 reactions and 17 genes.
Reactions are grouped by the subsystem they have in other AGORA2 strains.

1. acetyl-CoA C-acyltransferase (butanoyl-CoA) (r), EC 2.3.1.16
   Acetyl-CoA + Butanoyl-CoA ⇌ 3-Oxohexanoyl-CoA + CoA  (cytoplasm)
   Genes: Mycobacterium_tuberculosis_variant_pinnipedii_MP2__.RAST.CDS.2562 or Mycobacterium_tuberculosis_variant_pinnipedii_MP2__.RAST.CDS.4278 or Mycobacterium_tuberculosis_variant_pinnipedii_MP2__.RAST.CDS.3407 or Mycobacterium_tuberculosis_variant_pinnipedii_MP2__.RAST.CDS.209 or Mycobacterium_tuberculosis_variant_pinnipedii_MP2__.RAST.CDS.3212 or Mycobacterium_tuberculosis_variant_pinnipedii_MP2__.RAST.CDS.1407 or Mycobacterium_tuberculosis_variant_pinnipedii_MP2__.RAST.CDS.1299 or Mycobacterium_tuberculosis_variant_pinnipedii_MP2__.RAST.CDS.2974 or Mycobacterium_tuberculosis_variant_pinnipedii_MP2__.RAST.CDS.2974 or Mycobacterium_tuberculosis_variant_pinnipedii_MP2__.RAST.CDS.1407 or Mycobacterium_tuberculosis_variant_pinnipedii_MP2__.RAST.CDS.3407 or Mycobacterium_tuberculosis_variant_pinnipedii_MP2__.RAST.CDS.3212 or Mycobacterium_tuberculosis_variant_pinnipedii_MP2__.RAST.CDS.440 or Mycobacterium_tuberculosis_variant_pinnipedii_MP2__.RAST.CDS.4278

2. acetyl-CoA C-acyltransferase (hexanoyl-CoA) (r), EC 2.3.1.16
   Acetyl-CoA + Hexanoyl-CoA (n-C6:0CoA) ⇌ 3-Oxooctanoyl-CoA + CoA  (cytoplasm)
   Genes: Mycobacterium_tuberculosis_variant_pinnipedii_MP2__.RAST.CDS.2562 or Mycobacterium_tuberculosis_variant_pinnipedii_MP2__.RAST.CDS.3407 or Mycobacterium_tuberculosis_variant_pinnipedii_MP2__.RAST.CDS.3212 or Mycobacterium_tuberculosis_variant_pinnipedii_MP2__.RAST.CDS.209 or Mycobacterium_tuberculosis_variant_pinnipedii_MP2__.RAST.CDS.2974 or Mycobacterium_tuberculosis_variant_pinnipedii_MP2__.RAST.CDS.1407 or Mycobacterium_tuberculosis_variant_pinnipedii_MP2__.RAST.CDS.1299 or Mycobacterium_tuberculosis_variant_pinnipedii_MP2__.RAST.CDS.4278

3. acetyl-CoA C-acyltransferase (octanoyl-CoA) (r), EC 2.3.1.16
   Acetyl-CoA + Octanoyl-CoA (n-C8:0CoA) ⇌ 3-Oxodecanoyl-CoA + CoA  (cytoplasm)
   Genes: Mycobacterium_tuberculosis_variant_pinnipedii_MP2__.RAST.CDS.2562 or Mycobacterium_tuberculosis_variant_pinnipedii_MP2__.RAST.CDS.4278 or Mycobacterium_tuberculosis_variant_pinnipedii_MP2__.RAST.CDS.3407 or Mycobacterium_tuberculosis_variant_pinnipedii_MP2__.RAST.CDS.209 or Mycobacterium_tuberculosis_variant_pinnipedii_MP2__.RAST.CDS.3212 or Mycobacterium_tuberculosis_variant_pinnipedii_MP2__.RAST.CDS.2974 or Mycobacterium_tuberculosis_variant_pinnipedii_MP2__.RAST.CDS.1407 or Mycobacterium_tuberculosis_variant_pinnipedii_MP2__.RAST.CDS.1299

4. acetyl-CoA C-acyltransferase (decanoyl-CoA) (r), EC 2.3.1.16
   Acetyl-CoA + Decanoyl-CoA (n-C10:0CoA) ⇌ 3-Oxododecanoyl-CoA + CoA  (cytoplasm)
   Genes: Mycobacterium_tuberculosis_variant_pinnipedii_MP2__.RAST.CDS.2562 or Mycobacterium_tuberculosis_variant_pinnipedii_MP2__.RAST.CDS.1407 or Mycobacterium_tuberculosis_variant_pinnipedii_MP2__.RAST.CDS.1299 or Mycobacterium_tuberculosis_variant_pinnipedii_MP2__.RAST.CDS.2974 or Mycobacterium_tuberculosis_variant_pinnipedii_MP2__.RAST.CDS.209 or Mycobacterium_tuberculosis_variant_pinnipedii_MP2__.RAST.CDS.3407 or Mycobacterium_tuberculosis_variant_pinnipedii_MP2__.RAST.CDS.3212 or Mycobacterium_tuberculosis_variant_pinnipedii_MP2__.RAST.CDS.4278

5. acetyl-CoA C-acyltransferase (dodecanoyl-CoA) (r), EC 2.3.1.16
   Acetyl-CoA + Dodecanoyl-CoA (n-C12:0CoA) ⇌ 3-Oxotetradecanoyl-CoA + CoA  (cytoplasm)
   Genes: Mycobacterium_tuberculosis_variant_pinnipedii_MP2__.RAST.CDS.2562 or Mycobacterium_tuberculosis_variant_pinnipedii_MP2__.RAST.CDS.3212 or Mycobacterium_tuberculosis_variant_pinnipedii_MP2__.RAST.CDS.3407 or Mycobacterium_tuberculosis_variant_pinnipedii_MP2__.RAST.CDS.209 or Mycobacterium_tuberculosis_variant_pinnipedii_MP2__.RAST.CDS.2974 or Mycobacterium_tuberculosis_variant_pinnipedii_MP2__.RAST.CDS.1407 or Mycobacterium_tuberculosis_variant_pinnipedii_MP2__.RAST.CDS.1299 or Mycobacterium_tuberculosis_variant_pinnipedii_MP2__.RAST.CDS.4278

6. acetyl-CoA C-acyltransferase (tetradecanoyl-CoA) (r), EC 2.3.1.16
   Acetyl-CoA + Tetradecanoyl-CoA (n-C14:0CoA) ⇌ 3-oxopalmitoyl-CoA(4-) + CoA  (cytoplasm)
   Genes: Mycobacterium_tuberculosis_variant_pinnipedii_MP2__.RAST.CDS.2562 or Mycobacterium_tuberculosis_variant_pinnipedii_MP2__.RAST.CDS.4278 or Mycobacterium_tuberculosis_variant_pinnipedii_MP2__.RAST.CDS.1407 or Mycobacterium_tuberculosis_variant_pinnipedii_MP2__.RAST.CDS.1299 or Mycobacterium_tuberculosis_variant_pinnipedii_MP2__.RAST.CDS.2974 or Mycobacterium_tuberculosis_variant_pinnipedii_MP2__.RAST.CDS.3407 or Mycobacterium_tuberculosis_variant_pinnipedii_MP2__.RAST.CDS.3212 or Mycobacterium_tuberculosis_variant_pinnipedii_MP2__.RAST.CDS.209

7. Acetyl Coenzyme A Carboxylase, EC 6.4.1.2
   Acetyl-CoA + ATP + Bicarbonate → ADP + H+ + Malonyl-CoA + phosphate  (cytoplasm)
   Genes: Mycobacterium_tuberculosis_variant_pinnipedii_MP2__.RAST.CDS.3352

8. Malonyl Coenzyme A-Acp Transacylase, EC 2.3.1.85
   acyl carrier protein + Malonyl-CoA ⇌ CoA + Malonyl-[acyl-carrier protein]  (cytoplasm)
   Genes: Mycobacterium_tuberculosis_variant_pinnipedii_MP2__.RAST.CDS.912 or Mycobacterium_tuberculosis_variant_pinnipedii_MP2__.RAST.CDS.1785 or Mycobacterium_tuberculosis_variant_pinnipedii_MP2__.RAST.CDS.2417 or Mycobacterium_tuberculosis_variant_pinnipedii_MP2__.RAST.CDS.1786

9. Acetyl Coenzyme A Acp Transacylase, EC 2.3.1.38
   acyl carrier protein + Acetyl-CoA ⇌ Acetyl-ACP + CoA  (cytoplasm)
   Genes: (Mycobacterium_tuberculosis_variant_pinnipedii_MP2__.RAST.CDS.2419 or Mycobacterium_tuberculosis_variant_pinnipedii_MP2__.RAST.CDS.2420) and Mycobacterium_tuberculosis_variant_pinnipedii_MP2__.RAST.CDS.1961

Genes: Mycobacterium_tuberculosis_variant_pinnipedii_MP2__.RAST.CDS.2562, Mycobacterium_tuberculosis_variant_pinnipedii_MP2__.RAST.CDS.4278, Mycobacterium_tuberculosis_variant_pinnipedii_MP2__.RAST.CDS.3407, Mycobacterium_tuberculosis_variant_pinnipedii_MP2__.RAST.CDS.209, Mycobacterium_tuberculosis_variant_pinnipedii_MP2__.RAST.CDS.3212, Mycobacterium_tuberculosis_variant_pinnipedii_MP2__.RAST.CDS.1407, Mycobacterium_tuberculosis_variant_pinnipedii_MP2__.RAST.CDS.1299, Mycobacterium_tuberculosis_variant_pinnipedii_MP2__.RAST.CDS.2974, Mycobacterium_tuberculosis_variant_pinnipedii_MP2__.RAST.CDS.440, Mycobacterium_tuberculosis_variant_pinnipedii_MP2__.RAST.CDS.3352, Mycobacterium_tuberculosis_variant_pinnipedii_MP2__.RAST.CDS.2419, Mycobacterium_tuberculosis_variant_pinnipedii_MP2__.RAST.CDS.2420, Mycobacterium_tuberculosis_variant_pinnipedii_MP2__.RAST.CDS.1961, Mycobacterium_tuberculosis_variant_pinnipedii_MP2__.RAST.CDS.912, Mycobacterium_tuberculosis_variant_pinnipedii_MP2__.RAST.CDS.1785, Mycobacterium_tuberculosis_variant_pinnipedii_MP2__.RAST.CDS.2417, Mycobacterium_tuberculosis_variant_pinnipedii_MP2__.RAST.CDS.1786